Thiamine diphosphate biosynthesis in Chryseobacterium angstadtii

Class: Cofactor biosynthesis. Proteins placed by automatic annotation (unreviewed entries).

Sub-pathway: 4-methyl-5-(2-phosphoethyl)-thiazole from 5-(2-hydroxyethyl)-4-methylthiazole
Step 1 of 1: hydroxyethylthiazole kinase (EC 2.7.1.50). Genes: thiM (ACM46_22285, A0A0J7HWL7)
  5-(2-hydroxyethyl)-4-methylthiazole + ATP = 4-methyl-5-(2-phosphooxyethyl)-thiazole + ADP + H(+) [RHEA:24212]

Sub-pathway: thiamine phosphate from 4-amino-2-methyl-5-diphosphomethylpyrimidine and 4-methyl-5-(2-phosphoethyl)-thiazole
Step 1 of 1: thiamine phosphate synthase (EC 2.5.1.3). Genes: thiE (ACM46_22290, A0A0J7HXF6)
  4-methyl-5-(2-phosphooxyethyl)-thiazole + 4-amino-2-methyl-5-(diphosphooxymethyl)pyrimidine + H(+) = thiamine phosphate + diphosphate [RHEA:22328]
  2-(2-carboxy-4-methylthiazol-5-yl)ethyl phosphate + 4-amino-2-methyl-5-(diphosphooxymethyl)pyrimidine + 2 H(+) = thiamine phosphate + CO2 + diphosphate [RHEA:47848]
  2-[(2R,5Z)-2-carboxy-4-methylthiazol-5(2H)-ylidene]ethyl phosphate + 4-amino-2-methyl-5-(diphosphooxymethyl)pyrimidine + 2 H(+) = thiamine phosphate + CO2 + diphosphate [RHEA:47844]
Step 1 of 1: thiamine phosphate synthase (EC 2.5.1.3). Genes: thiE (ACM46_04890, A0A0J7LDN7)
  2-[(2R,5Z)-2-carboxy-4-methylthiazol-5(2H)-ylidene]ethyl phosphate + 4-amino-2-methyl-5-(diphosphooxymethyl)pyrimidine + 2 H(+) = thiamine phosphate + CO2 + diphosphate [RHEA:47844]
  2-(2-carboxy-4-methylthiazol-5-yl)ethyl phosphate + 4-amino-2-methyl-5-(diphosphooxymethyl)pyrimidine + 2 H(+) = thiamine phosphate + CO2 + diphosphate [RHEA:47848]
  4-methyl-5-(2-phosphooxyethyl)-thiazole + 4-amino-2-methyl-5-(diphosphooxymethyl)pyrimidine + H(+) = thiamine phosphate + diphosphate [RHEA:22328]

Sub-pathway: thiamine diphosphate from thiamine phosphate
Step 1 of 1: thiamine-phosphate kinase (EC 2.7.4.16). Genes: thiL (ACM46_03190, A0A0J7IJN5)
  thiamine phosphate + ATP = thiamine diphosphate + ADP [RHEA:15913]

Not placed at a step:
Member: phosphomethylpyrimidine synthase (EC 4.1.99.17). Genes: thiC (ACM46_04880, A0A0J7ILU1)
  5-amino-1-(5-phospho-beta-D-ribosyl)imidazole + S-adenosyl-L-methionine = 4-amino-2-methyl-5-(phosphooxymethyl)pyrimidine + CO + 5'-deoxyadenosine + formate + L-methionine + 3 H(+) [RHEA:24840]
Member: thiazole synthase (EC 2.8.1.10). Genes: thiG (ACM46_04895, A0A0J7ILD0)
  [ThiS sulfur-carrier protein]-C-terminal-Gly-aminoethanethioate + 2-iminoacetate + 1-deoxy-D-xylulose 5-phosphate = [ThiS sulfur-carrier protein]-C-terminal Gly-Gly + 2-[(2R,5Z)-2-carboxy-4-methylthiazol-5(2H)-ylidene]ethyl phosphate + 2 H2O + H(+) [RHEA:26297]
Member: aminopyrimidine aminohydrolase (EC 3.5.99.2). Genes: ACM46_22300 (A0A0J7HY07)
  4-amino-5-aminomethyl-2-methylpyrimidine + H2O = 4-amino-5-hydroxymethyl-2-methylpyrimidine + NH4(+) [RHEA:31799]
  thiamine + H2O = 5-(2-hydroxyethyl)-4-methylthiazole + 4-amino-5-hydroxymethyl-2-methylpyrimidine + H(+) [RHEA:17509]
